Lysine biosynthesis in Brochothrix thermosphacta BI

Genome GCF_002381265.1 (Bacilli); 11 of 12 orthologous groups present.

- MetL1, Aspartate kinase (COG0527; EC 2.7.2.4): CNY62_RS02760 (WP_069125676.1, 403 aa), CNY62_RS12435 (WP_069125898.1, 404 aa)
- Asd, Aspartate-semialdehyde dehydrogenase (COG0136; EC 1.2.1.11): CNY62_RS12440 (WP_069125896.1, 346 aa)
- DapA, 4-hydroxy-tetrahydrodipicolinate synthase (COG0329; EC 4.3.3.7): CNY62_RS12430 (WP_069125900.1, 294 aa)
- DapB, 4-hydroxy-tetrahydrodipicolinate reductase (COG0289; EC 1.17.1.8): CNY62_RS10605 (WP_232515102.1, 263 aa)
- DapD, Tetrahydrodipicolinate N-succinyltransferase (COG2171; EC 2.3.1.117): CNY62_RS08960 (WP_029090610.1, 236 aa)
- AbgB, N-acetyldiaminopimelate deacetylase (COG1473; EC 3.5.1.47): CNY62_RS01210 (WP_069125235.1, 465 aa), CNY62_RS04325 (WP_069125400.1, 389 aa), CNY62_RS06760 (WP_029090903.1, 380 aa), CNY62_RS08965 (WP_029090609.1, 374 aa)
- DapF, Diaminopimelate epimerase (COG0253; EC 5.1.1.7): CNY62_RS02135 (WP_069118798.1, 326 aa)
- LysA, Diaminopimelate decarboxylase (COG0019; EC 4.1.1.20): CNY62_RS09725 (WP_069118871.1, 436 aa)
- ARO8, 2-aminoadipate aminotransferase (COG1167; EC 2.6.1.39): CNY62_RS12315 (WP_069126130.1, 474 aa), CNY62_RS12445 (WP_096699448.1, 449 aa)
- LysX, LysW-2-aminoadipate ligase (COG0189; EC 6.3.2.43): CNY62_RS08370 (WP_069125739.1, 361 aa)
- Saccharopine reductase, EC 1.5.1.10 (COG1748): CNY62_RS00770 (WP_069126117.1, 343 aa)
Not found in this genome: Lys2b (COG3320)
